Gluconeogenesis in Chanos chanos

Class: Carbohydrate biosynthesis. Proteins placed by automatic annotation (unreviewed entries).

Member: phosphoenolpyruvate carboxykinase (GTP) (EC 4.1.1.32). Genes: pck1 (A0A6J2VXL1)
  oxaloacetate + GTP = phosphoenolpyruvate + GDP + CO2 [RHEA:10388]
  L-seryl-[protein] + GTP = O-phospho-L-seryl-[protein] + GDP + H(+) [RHEA:64020]
Member: fructose-bisphosphatase (EC 3.1.3.11). Genes: fbp2 (A0A6J2VU25), fbp1b (A0A6J2WCI8)
  beta-D-fructose 1,6-bisphosphate + H2O = beta-D-fructose 6-phosphate + phosphate [RHEA:11064]
Member: glucose-6-phosphatase (EC 3.1.3.9). Genes: g6pc1a.2 (A0A6J2VBA6), LOC115822691 (A0A6J2WAT5)
  D-glucose 6-phosphate + H2O = D-glucose + phosphate [RHEA:16689]
Member: triose-phosphate isomerase (EC 5.3.1.1); methylglyoxal synthase (EC 4.2.3.3). Genes: tpi1b (A0A6J2W7Q0), tpi1a (A0A6J2W8H1)
  D-glyceraldehyde 3-phosphate = dihydroxyacetone phosphate [RHEA:18585]
  dihydroxyacetone phosphate = methylglyoxal + phosphate [RHEA:17937]
Member: pyruvate carboxylase (EC 6.4.1.1). Genes: pcxb (A0A6J2VQU6), pcxa (A0A6J2W1E6)
  hydrogencarbonate + pyruvate + ATP = oxaloacetate + ADP + phosphate + H(+) [RHEA:20844]
Other members. Genes: pck2 (A0A6J2UXP3), g6pc1a.1 (A0A6J2V9P8), g6pc3 (A0A6J2VEH4)
